Acetyl-CoA biosynthesis in Neotamlana nanhaiensis

Class: Metabolic intermediate biosynthesis. Proteins placed by automatic annotation (unreviewed entries).

Sub-pathway: acetyl-CoA from acetate
Step 1 of 2: acetate kinase (EC 2.7.2.1). Genes: ackA (PK35_10065, A0A0D7W0C3)
  acetate + ATP = acetyl phosphate + ADP [RHEA:11352]
Step 2 of 2: phosphate acetyltransferase (EC 2.3.1.8). Genes: PK35_10070 (A0A0D7W3V8)
  acetyl-CoA + phosphate = acetyl phosphate + CoA [RHEA:19521]
